Chromatin organisation > post-translational histone modification > histone phosphorylation > protein kinase (Haspin)
Coffea canephora, MapMan bin assignment (PLAZA 5.0)

Identifier: 12.3.5.3
Parent bin: Chromatin organisation > post-translational histone modification > histone phosphorylation

Genes assigned to this bin (1):
- Cc02_g35760
